Molybdopterin biosynthesis in Rhodotorula graminis WP1

Class: Cofactor biosynthesis. Proteins placed by automatic annotation (unreviewed entries).

Member: molybdopterin molybdotransferase (EC 2.10.1.1); molybdopterin adenylyltransferase (EC 2.7.7.75). Genes: RHOBADRAFT_56445 (A0A0P9IQZ3)
  adenylyl-molybdopterin + molybdate = Mo-molybdopterin + AMP + H(+) [RHEA:35047]
  molybdopterin + ATP + H(+) = adenylyl-molybdopterin + diphosphate [RHEA:31331]
Member: cyclic pyranopterin monophosphate synthase (EC 4.6.1.17); GTP 3',8-cyclase (EC 4.1.99.22). Genes: RHOBADRAFT_48166 (A0A194S9S7)
  (8S)-3',8-cyclo-7,8-dihydroguanosine 5'-triphosphate = cyclic pyranopterin phosphate + diphosphate [RHEA:49580]
  GTP + AH2 + S-adenosyl-L-methionine = (8S)-3',8-cyclo-7,8-dihydroguanosine 5'-triphosphate + 5'-deoxyadenosine + L-methionine + A + H(+) [RHEA:49576]
Other members. Genes: RHOBADRAFT_54103 (A0A194S0K5)
